One subsystem of EMBL GEMs Solirubrobacter soli DSM 22325, a genome-scale metabolic model of Solirubrobacter soli DSM 22325: 100 reactions and 15 genes.
The model file names no subsystems; reactions are grouped by the subsystem or pathway that their identifiers have in BiGG, VMH, KEGG or MetaCyc, so a group may be only a fragment of its pathway.

- 2-Acyl-sn-glycero-3-phosphoethanolamine (n-C16:0) + ATP + Hexadecanoate (n-C16:0) -> AMP + Phosphatidylethanolamine (dihexadecanoyl, n-C16:0) + Diphosphate in the cytosol. 2-acyl-glycerophospho-ethanolamine acyltransferase (n-C16:0) (EC 2.3.1.40), encoded by WP_053225686.1.
- Dodecanoyl-ACP (n-C12:0ACP) + H+ + Phosphate -> Acyl carrier protein + Dodecanoly-phosphate (n-C12:0) in the cytosol. Acyl-(acyl carrier protein):phosphate acyltransferase (C12:0), encoded by WP_084286290.1 or (WP_028067757.1 and WP_084286290.1).
- Dodecanoly-phosphate (n-C12:0) + H2O -> Dodecanoate (n-C12:0) + 2 H+ + Phosphate in the cytosol. Acylphosphatase (C12:0), no gene assigned.
- 2-Acyl-sn-glycero-3-phosphoethanolamine (n-C12:0) + ATP + Dodecanoate (n-C12:0) -> AMP + Phosphatidylethanolamine (didodecanoyl, n-C12:0) + Diphosphate in the cytosol. 2-acyl-glycerophospho-ethanolamine acyltransferase (n-C12:0), encoded by WP_053225686.1.
- H+ + Myristoyl-ACP (n-C14:0ACP) + Phosphate -> Acyl carrier protein + Tetradecanoyl-phosphate (n-C14:0) in the cytosol. Acyl-(acyl carrier protein):phosphate acyltransferase (C14:0), encoded by WP_084286290.1 or (WP_028067757.1 and WP_084286290.1).
- H2O + Tetradecanoyl-phosphate (n-C14:0) -> 2 H+ + Phosphate + Tetradecanoate (n-C14:0) in the cytosol. Acylphosphatase (C14:0), no gene assigned.
- 2-Acyl-sn-glycero-3-phosphoethanolamine (n-C14:0) + ATP + Tetradecanoate (n-C14:0) -> AMP + Phosphatidylethanolamine (ditetradecanoyl, n-C14:0) + Diphosphate in the cytosol. 2-acyl-glycerophospho-ethanolamine acyltransferase (n-C14:0), encoded by WP_053225686.1.
- 2-Acyl-sn-glycero-3-phosphoglycerol (n-C14:0) + ATP + Tetradecanoate (n-C14:0) -> AMP + Phosphatidylglycerol (ditetradecanoyl, n-C14:0) + Diphosphate in the cytosol. 2-acyl-glycerophospho-glycerol acyltransferase (n-C14:0), encoded by WP_053225686.1.
- H+ + Phosphate + Cis-tetradec-7-enoyl-[acyl-carrier protein] (n-C14:1) -> Acyl carrier protein + Tetradecanoyl-phosphate (n-C14:1) in the cytosol. Acyl-(acyl carrier protein):phosphate acyltransferase (C14:1), encoded by WP_084286290.1 or (WP_028067757.1 and WP_084286290.1).
- H2O + Tetradecanoyl-phosphate (n-C14:1) -> 2 H+ + Phosphate + Tetradecenoate (n-C14:1) in the cytosol. Acylphosphatase (C14:1), no gene assigned.
- 2-Acyl-sn-glycero-3-phosphoethanolamine (n-C14:1) + ATP + Tetradecenoate (n-C14:1) -> AMP + Phosphatidylethanolamine (ditetradec-7-enoyl, n-C14:1) + Diphosphate in the cytosol. 2-acyl-glycerophospho-ethanolamine acyltransferase (n-C14:1), encoded by WP_053225686.1.
- H+ + Palmitoyl-ACP (n-C16:0ACP) + Phosphate -> Acyl carrier protein + Hexadecanoyl-phosphate (n-C16:0) in the cytosol. Acyl-(acyl carrier protein):phosphate acyltransferase (C16:0), encoded by WP_084286290.1 or (WP_028067757.1 and WP_084286290.1).
- Glycerol 3-phosphate + Hexadecanoyl-phosphate (n-C16:0) -> 1-hexadecanoyl-sn-glycerol 3-phosphate + H+ + Phosphate in the cytosol. Acyl-phosphate:glycerol-3-phosphate acyltransferase (C16:0), no gene assigned.
- 1-hexadecanoyl-sn-glycerol 3-phosphate + Palmitoyl-ACP (n-C16:0ACP) -> Acyl carrier protein + 1,2-dihexadecanoyl-sn-glycerol 3-phosphate in the cytosol. 1-hexadecanoyl-sn-glycerol 3-phosphate O-acyltransferase (n-C16:0) (EC 2.3.1.51), encoded by WP_028062078.1 or WP_053225630.1 or WP_053225714.1.
- CTP + H+ + 1,2-dihexadecanoyl-sn-glycerol 3-phosphate -> CDP-1,2-dihexadecanoylglycerol + Diphosphate in the cytosol. CDP-diacylglycerol synthetase (n-C16:0) (EC 2.7.7.41), encoded by WP_028065103.1 or WP_084285078.1.
- CDP-1,2-dihexadecanoylglycerol + Glycerol 3-phosphate -> CMP + H+ + Phosphatidylglycerophosphate (dihexadecanoyl, n-C16:0) in the cytosol. Phosphatidylglycerol synthase (n-C16:0) (EC 2.7.8.5), encoded by WP_028062285.1 or WP_053226504.1.
- H2O + Phosphatidylglycerophosphate (dihexadecanoyl, n-C16:0) -> Phosphatidylglycerol (dihexadecanoyl, n-C16:0) + Phosphate in the cytosol. Phosphatidylglycerol phosphate phosphatase (n-C16:0) (EC 3.1.3.27), no gene assigned.
- H+ + Cis-hexadec-9-enoyl-[acyl-carrier protein] (n-C16:1) + Phosphate -> Acyl carrier protein + Hexadecanoyl-phosphate (n-C16:1) in the cytosol. Acyl-(acyl carrier protein):phosphate acyltransferase (C16:1), encoded by WP_084286290.1 or (WP_028067757.1 and WP_084286290.1).
- H2O + Hexadecanoyl-phosphate (n-C16:1) -> 2 H+ + Hexadecenoate (n-C16:1) + Phosphate in the cytosol. Acylphosphatase (C16:1), no gene assigned.
- 2-Acyl-sn-glycero-3-phosphoethanolamine (n-C16:1) + ATP + Hexadecenoate (n-C16:1) -> AMP + Phosphatidylethanolamine (dihexadec-9enoyl, n-C16:1) + Diphosphate in the cytosol. 2-acyl-glycerophospho-ethanolamine acyltransferase (n-C16:1), encoded by WP_053225686.1.
- H+ + Octadecanoyl-ACP (n-C18:0ACP) + Phosphate -> Acyl carrier protein + Octadecanoyl-phosphate (n-C18:0) in the cytosol. Acyl-(acyl carrier protein):phosphate acyltransferase (C18:0), encoded by WP_084286290.1 or (WP_028067757.1 and WP_084286290.1).
- H2O + Octadecanoyl-phosphate (n-C18:0) -> 2 H+ + Octadecanoate (n-C18:0) + Phosphate in the cytosol. Acylphosphatase (C18:0), no gene assigned.
- 2-Acyl-sn-glycero-3-phosphoethanolamine (n-C18:0) + ATP + Octadecanoate (n-C18:0) -> AMP + Phosphatidylethanolamine (dioctadecanoyl, n-C18:0) + Diphosphate in the cytosol. 2-acyl-glycerophospho-ethanolamine acyltransferase (n-C18:0) (EC 2.3.1.40), encoded by WP_053225686.1.
- 2-Acyl-sn-glycero-3-phosphoglycerol (n-C18:0) + ATP + Octadecanoate (n-C18:0) -> AMP + Phosphatidylglycerol (dioctadecanoyl, n-C18:0) + Diphosphate in the cytosol. 2-acyl-glycerophospho-glycerol acyltransferase (n-C18:0), encoded by WP_053225686.1.
- H+ + Cis-octadec-11-enoyl-[acyl-carrier protein] (n-C18:1) + Phosphate -> Acyl carrier protein + Octadecanoyl-phosphate (n-C18:1) in the cytosol. Acyl-(acyl carrier protein):phosphate acyltransferase (C18:1), encoded by WP_084286290.1 or (WP_028067757.1 and WP_084286290.1).
- H2O + Octadecanoyl-phosphate (n-C18:1) -> 2 H+ + Octadecenoate (n-C18:1) + Phosphate in the cytosol. Acylphosphatase (C18:1), no gene assigned.
- 2-Acyl-sn-glycero-3-phosphoethanolamine (n-C18:1) + ATP + Octadecenoate (n-C18:1) -> AMP + Phosphatidylethanolamine (dioctadec-11-enoyl, n-C18:1) + Diphosphate in the cytosol. 2-acyl-glycerophospho-ethanolamine acyltransferase (n-C18:1), encoded by WP_053225686.1.
- Acetol + H+ + NADH -> (R)-Propane-1,2-diol + NAD+ in the cytosol. Aldose reductase (acetol), no gene assigned.
- 1,2-Diacyl-sn-glycerol (ditetradec-7-enoyl, n-C14:1) + ATP -> ADP + H+ + 1,2-ditetradec-7-enoyl-sn-glycerol 3-phosphate in the cytosol. Diacylglycerol kinase (n-C14:1), no gene assigned.
- CTP + H+ + 1,2-ditetradec-7-enoyl-sn-glycerol 3-phosphate -> CDP-1,2-ditetradec-7-enoylglycerol + Diphosphate in the cytosol. CDP-diacylglycerol synthetase (n-C14:1) (EC 2.7.7.41), encoded by WP_084285078.1.
- CDP-1,2-ditetradec-7-enoylglycerol + Glycerol 3-phosphate -> CMP + H+ + Phosphatidylglycerophosphate (ditetradec-7-enoyl, n-C14:1) in the cytosol. Phosphatidylglycerol synthase (n-C14:1), encoded by WP_028062285.1.
- H2O + Phosphatidylglycerophosphate (ditetradec-7-enoyl, n-C14:1) -> Phosphatidylglycerol (ditetradec-7-enoyl, n-C14:1) + Phosphate in the cytosol. Phosphatidylglycerol phosphate phosphatase (n-C14:1), no gene assigned.
- Sn-Glycero-3-phosphocholine + H2O -> Choline + Glycerol 3-phosphate + H+ in the cytosol. Glycerophosphodiester phosphodiesterase (Glycerophosphocholine) (EC 3.1.4.46), encoded by WP_084286090.1.
- Dodecanoyl-ACP (n-C12:0ACP) + Glycerol 3-phosphate -> 1-dodecanoyl-sn-glycerol 3-phosphate + Acyl carrier protein in the cytosol. Glycerol-3-phosphate acyltransferase (C12:0) (EC 2.3.1.15), encoded by WP_084286290.1.
- 1-dodecanoyl-sn-glycerol 3-phosphate + Dodecanoyl-ACP (n-C12:0ACP) -> Acyl carrier protein + 1,2-didodecanoyl-sn-glycerol 3-phosphate in the cytosol. 1-tetradecanoyl-sn-glycerol 3-phosphate O-acyltransferase (n-C12:0) (EC 2.3.1.51), no gene assigned.
- CTP + H+ + 1,2-didodecanoyl-sn-glycerol 3-phosphate -> CDP-1,2-didodecanoylglycerol + Diphosphate in the cytosol. CDP-diacylglycerol synthetase (n-C12:0) (EC 2.7.7.41), encoded by WP_028065103.1 or WP_084285078.1.
- CDP-1,2-didodecanoylglycerol + Glycerol 3-phosphate -> CMP + H+ + Phosphatidylglycerophosphate (didodecanoyl, n-C12:0) in the cytosol. Phosphatidylglycerol synthase (n-C12:0) (EC 2.7.8.5), encoded by WP_028062285.1.
- H2O + Phosphatidylglycerophosphate (didodecanoyl, n-C12:0) -> Phosphatidylglycerol (didodecanoyl, n-C12:0) + Phosphate in the cytosol. Phosphatidylglycerol phosphate phosphatase (n-C14:0) (EC 3.1.3.27), no gene assigned.
- Glycerol 3-phosphate + Myristoyl-ACP (n-C14:0ACP) -> 1-tetradecanoyl-sn-glycerol 3-phosphate + Acyl carrier protein in the cytosol. Glycerol-3-phosphate acyltransferase (C14:0) (EC 2.3.1.15), encoded by WP_084286290.1.
- 1-tetradecanoyl-sn-glycerol 3-phosphate + Myristoyl-ACP (n-C14:0ACP) -> Acyl carrier protein + 1,2-ditetradecanoyl-sn-glycerol 3-phosphate in the cytosol. 1-tetradecanoyl-sn-glycerol 3-phosphate O-acyltransferase (n-C14:0) (EC 2.3.1.51), no gene assigned.
- CTP + H+ + 1,2-ditetradecanoyl-sn-glycerol 3-phosphate -> CDP-1,2-ditetradecanoylglycerol + Diphosphate in the cytosol. CDP-diacylglycerol synthetase (n-C14:0) (EC 2.7.7.41), encoded by WP_028065103.1 or WP_084285078.1.
- CDP-1,2-ditetradecanoylglycerol + Glycerol 3-phosphate -> CMP + H+ + Phosphatidylglycerophosphate (ditetradecanoyl, n-C14:0) in the cytosol. Phosphatidylglycerol synthase (n-C14:0), encoded by WP_028062285.1.
- Glycerol 3-phosphate + Palmitoyl-ACP (n-C16:0ACP) -> 1-hexadecanoyl-sn-glycerol 3-phosphate + Acyl carrier protein in the cytosol. Glycerol-3-phosphate acyltransferase (C16:0) (EC 2.3.1.15), encoded by WP_084286290.1.
- Glycerol 3-phosphate + Cis-hexadec-9-enoyl-[acyl-carrier protein] (n-C16:1) -> 1-hexadec-9-enoyl-sn-glycerol 3-phosphate + Acyl carrier protein in the cytosol. Glycerol-3-phosphate acyltransferase (C16:1) (EC 2.3.1.15), encoded by WP_084286290.1.
- 1-hexadec-9-enoyl-sn-glycerol 3-phosphate + Cis-hexadec-9-enoyl-[acyl-carrier protein] (n-C16:1) -> Acyl carrier protein + 1,2-dihexadec-9-enoyl-sn-glycerol 3-phosphate in the cytosol. 1-hexadec-7-enoyl-sn-glycerol 3-phosphate O-acyltransferase (n-C16:1) (EC 2.3.1.51), encoded by WP_053225714.1.
- CTP + H+ + 1,2-dihexadec-9-enoyl-sn-glycerol 3-phosphate -> CDP-1,2-dihexadec-9-enoylglycerol + Diphosphate in the cytosol. CDP-diacylglycerol synthetase (n-C16:1) (EC 2.7.7.41), encoded by WP_028065103.1 or WP_084285078.1.
- CDP-1,2-dihexadec-9-enoylglycerol + Glycerol 3-phosphate -> CMP + H+ + Phosphatidylglycerophosphate (dihexadec-9-enoyl, n-C16:1) in the cytosol. Phosphatidylglycerol synthase (n-C16:1) (EC 2.7.8.5), encoded by WP_028062285.1.
- H2O + Phosphatidylglycerophosphate (dihexadec-9-enoyl, n-C16:1) -> Phosphatidylglycerol (dihexadec-9-enoyl, n-C16:1) + Phosphate in the cytosol. Phosphatidylglycerol phosphate phosphatase (n-C16:1) (EC 3.1.3.27), no gene assigned.
- Glycerol 3-phosphate + Octadecanoyl-ACP (n-C18:0ACP) -> 1-octadecanoyl-sn-glycerol 3-phosphate + Acyl carrier protein in the cytosol. Glycerol-3-phosphate acyltransferase (C18:0) (EC 2.3.1.15), encoded by WP_084286290.1.
- 1-octadecanoyl-sn-glycerol 3-phosphate + Octadecanoyl-ACP (n-C18:0ACP) -> Acyl carrier protein + 1,2-dioctadecanoyl-sn-glycerol 3-phosphate in the cytosol. 1-octadecanoyl-sn-glycerol 3-phosphate O-acyltransferase (n-C18:0) (EC 2.3.1.51), encoded by WP_053225714.1.
- CTP + H+ + 1,2-dioctadecanoyl-sn-glycerol 3-phosphate -> CDP-1,2-dioctadecanoylglycerol + Diphosphate in the cytosol. CDP-diacylglycerol synthetase (n-C18:0) (EC 2.7.7.41), encoded by WP_028065103.1 or WP_084285078.1.
- CDP-1,2-dioctadecanoylglycerol + Glycerol 3-phosphate -> CMP + H+ + Phosphatidylglycerophosphate (dioctadecanoyl, n-C18:0) in the cytosol. Phosphatidylglycerol synthase (n-C18:0) (EC 2.7.8.5), encoded by WP_028062285.1.
- Glycerol 3-phosphate + Cis-octadec-11-enoyl-[acyl-carrier protein] (n-C18:1) -> 1-octadec-11-enoyl-sn-glycerol 3-phosphate + Acyl carrier protein in the cytosol. Glycerol-3-phosphate acyltransferase (C18:1) (EC 2.3.1.15), encoded by WP_084286290.1.
- 1-octadec-11-enoyl-sn-glycerol 3-phosphate + Cis-octadec-11-enoyl-[acyl-carrier protein] (n-C18:1) -> Acyl carrier protein + 1,2-dioctadec-11-enoyl-sn-glycerol 3-phosphate in the cytosol. 1-octadec-7-enoyl-sn-glycerol 3-phosphate O-acyltransferase (n-C18:1) (EC 2.3.1.51), encoded by WP_053225714.1.
- CTP + H+ + 1,2-dioctadec-11-enoyl-sn-glycerol 3-phosphate -> CDP-1,2-dioctadec-11-enoylglycerol + Diphosphate in the cytosol. CDP-diacylglycerol synthetase (n-C18:1) (EC 2.7.7.41), encoded by WP_028065103.1 or WP_084285078.1.
- CDP-1,2-dioctadec-11-enoylglycerol + Glycerol 3-phosphate -> CMP + H+ + Phosphatidylglycerophosphate (dioctadec-11-enoyl, n-C18:1) in the cytosol. Phosphatidylglycerol synthase (n-C18:1) (EC 2.7.8.5), encoded by WP_028062285.1.
- H2O + Phosphatidylglycerophosphate (dioctadec-11-enoyl, n-C18:1) -> Phosphatidylglycerol (dioctadec-11-enoyl, n-C18:1) + Phosphate in the cytosol. Phosphatidylglycerol phosphate phosphatase (n-C18:1) (EC 3.1.3.27), no gene assigned.
- Glycerol 3-phosphate + NAD+ <-> Dihydroxyacetone phosphate + H+ + NADH in the cytosol. Glycerol-3-phosphate dehydrogenase (NAD) (EC 1.1.1.94), encoded by WP_028062164.1 or WP_028066919.1.
- Sn-Glycero-3-phosphoethanolamine + H2O -> Ethanolamine + Glycerol 3-phosphate + H+ in the cytosol. Glycerophosphodiester phosphodiesterase (Glycerophosphoethanolamine) (EC 3.1.4.46), encoded by WP_084286090.1.
- 2-Acyl-sn-glycero-3-phosphoglycerol (n-C18:0) + H2O -> Glycerophosphoglycerol + H+ + Octadecanoate (n-C18:0) in the cytosol. Lysophospholipase L2 (2-acylglycerophosphoglycerol, n-C18:0), no gene assigned.
- Glycerophosphoglycerol + H2O -> Glycerol + Glycerol 3-phosphate + H+ in the cytosol. Glycerophosphodiester phosphodiesterase (Glycerophosphoglycerol) (EC 3.1.4.46), encoded by WP_084286090.1.
- H2O + Phosphatidylglycerophosphate (didodecanoyl, n-C12:0) -> Phosphatidylglycerol (didodecanoyl, n-C12:0) + Phosphate in the periplasm. Phosphatidylglycerol phosphate phosphatase (periplasm, n-C14:0) (EC 3.1.3.27), no gene assigned.
- 2 Phosphatidylglycerol (didodecanoyl, n-C12:0) <-> Cardiolipin (tetradodecanoyl, n-C12:0) + Glycerol in the periplasm. Cardiolipin synthase (periplasmic, n-C12:0), encoded by WP_028062625.1 or WP_028062811.1.
- Cardiolipin (tetradodecanoyl, n-C12:0) + H2O -> H+ + 1,2-didodecanoyl-sn-glycerol 3-phosphate + Phosphatidylglycerol (didodecanoyl, n-C12:0) in the periplasm. Cardiolipin hydrolase (periplasm, n-C12:0), no gene assigned.
- H2O + 1,2-didodecanoyl-sn-glycerol 3-phosphate -> 1-dodecanoyl-sn-glycerol 3-phosphate + Dodecanoate (n-C12:0) + H+ in the periplasm. Phospholipase A2 (phosphatidate, n-C12:0) (periplasm) (EC 3.1.1.4), no gene assigned.
- 1-dodecanoyl-sn-glycerol 3-phosphate + H2O -> Dodecanoate (n-C12:0) + Glycerol 3-phosphate + H+ in the periplasm. Lysophospholipase L1 (2-acylglycerophosphotidate, n-C12:0) (periplasm) (EC 3.1.1.5), no gene assigned.
- 2 Phosphatidylglycerol (ditetradecanoyl, n-C14:0) <-> Cardiolipin (tetratetradecanoyl, n-C14:0) + Glycerol in the periplasm. Cardiolipin synthase (periplasmic, n-C14:0), encoded by WP_028062625.1 or WP_028062811.1.
- Cardiolipin (tetratetradecanoyl, n-C14:0) + H2O -> H+ + 1,2-ditetradecanoyl-sn-glycerol 3-phosphate + Phosphatidylglycerol (ditetradecanoyl, n-C14:0) in the periplasm. Cardiolipin hydrolase (periplasm, n-C14:0), no gene assigned.
- H2O + 1,2-ditetradecanoyl-sn-glycerol 3-phosphate -> 1-tetradecanoyl-sn-glycerol 3-phosphate + H+ + Tetradecanoate (n-C14:0) in the periplasm. Phospholipase A2 (phosphatidate, n-C14:0) (periplasm) (EC 3.1.1.4), no gene assigned.
- 1-tetradecanoyl-sn-glycerol 3-phosphate + H2O -> Glycerol 3-phosphate + H+ + Tetradecanoate (n-C14:0) in the periplasm. Lysophospholipase L1 (2-acylglycerophosphotidate, n-C14:0) (periplasm) (EC 3.1.1.5), no gene assigned.
- H2O + Phosphatidylglycerol (ditetradecanoyl, n-C14:0) -> 2-Acyl-sn-glycero-3-phosphoglycerol (n-C14:0) + H+ + Tetradecanoate (n-C14:0) in the periplasm. Phospholipase A1 (phosphatidylglycerol, n-C14:0) (periplasm), no gene assigned.
- 2 Phosphatidylglycerol (ditetradec-7-enoyl, n-C14:1) <-> Cardiolipin (tetratetradec-7-enoyl, n-C14:1) + Glycerol in the periplasm. Cardiolipin synthase (periplasmic, n-C14:1), encoded by WP_028062625.1 or WP_028062811.1.
- Cardiolipin (tetratetradec-7-enoyl, n-C14:1) + H2O -> H+ + 1,2-ditetradec-7-enoyl-sn-glycerol 3-phosphate + Phosphatidylglycerol (ditetradec-7-enoyl, n-C14:1) in the periplasm. Cardiolipin hydrolase (periplasm, n-C14:1), no gene assigned.
- H2O + 1,2-ditetradec-7-enoyl-sn-glycerol 3-phosphate -> 1,2-Diacyl-sn-glycerol (ditetradec-7-enoyl, n-C14:1) + Phosphate in the periplasm. Phosphatidate phosphatase (periplasmic, n-C14:1), no gene assigned.
- 2 Phosphatidylglycerol (dihexadecanoyl, n-C16:0) <-> Cardiolipin (tetrahexadecanoyl, n-C16:0) + Glycerol in the periplasm. Cardiolipin synthase (periplasmic, n-C16:0), encoded by WP_028062625.1 or WP_028062811.1.
- Cardiolipin (tetrahexadecanoyl, n-C16:0) + H2O -> H+ + 1,2-dihexadecanoyl-sn-glycerol 3-phosphate + Phosphatidylglycerol (dihexadecanoyl, n-C16:0) in the periplasm. Cardiolipin hydrolase (periplasm, n-C16:0), no gene assigned.
- H2O + 1,2-dihexadecanoyl-sn-glycerol 3-phosphate -> 1-hexadecanoyl-sn-glycerol 3-phosphate + H+ + Hexadecanoate (n-C16:0) in the periplasm. Phospholipase A2 (phosphatidate, n-C16:0) (periplasm) (EC 3.1.1.4), no gene assigned.
- 1-hexadecanoyl-sn-glycerol 3-phosphate + H2O -> Glycerol 3-phosphate + H+ + Hexadecanoate (n-C16:0) in the periplasm. Lysophospholipase L1 (2-acylglycerophosphotidate, n-C16:0) (periplasm) (EC 3.1.1.5), no gene assigned.
- 2 Phosphatidylglycerol (dihexadec-9-enoyl, n-C16:1) <-> Cardiolipin (tetrahexadec-9-enoyl, n-C16:1) + Glycerol in the periplasm. Cardiolipin synthase (periplasmic, n-C16:1), encoded by WP_028062625.1 or WP_028062811.1.
- Cardiolipin (tetrahexadec-9-enoyl, n-C16:1) + H2O -> H+ + 1,2-dihexadec-9-enoyl-sn-glycerol 3-phosphate + Phosphatidylglycerol (dihexadec-9-enoyl, n-C16:1) in the periplasm. Cardiolipin hydrolase (periplasm, n-C16:1), no gene assigned.
- H2O + 1,2-dihexadec-9-enoyl-sn-glycerol 3-phosphate -> 1-hexadec-9-enoyl-sn-glycerol 3-phosphate + H+ + Hexadecenoate (n-C16:1) in the periplasm. Phospholipase A2 (phosphatidate, n-C16:1) (periplasm), no gene assigned.
- 1-hexadec-9-enoyl-sn-glycerol 3-phosphate + H2O -> Glycerol 3-phosphate + H+ + Hexadecenoate (n-C16:1) in the periplasm. Lysophospholipase L1 (2-acylglycerophosphotidate, n-C16:1) (periplasm), no gene assigned.
- 2 Phosphatidylglycerol (dioctadec-11-enoyl, n-C18:1) <-> Cardiolipin (tetraoctadec-11-enoyl, n-C18:1) + Glycerol in the periplasm. Cardiolipin synthase (periplasmic, n-C18:1), encoded by WP_028062625.1 or WP_028062811.1.
- Cardiolipin (tetraoctadec-11-enoyl, n-C18:1) + H2O -> H+ + 1,2-dioctadec-11-enoyl-sn-glycerol 3-phosphate + Phosphatidylglycerol (dioctadec-11-enoyl, n-C18:1) in the periplasm. Cardiolipin hydrolase (periplasm, n-C18:1), no gene assigned.
- H2O + 1,2-dioctadec-11-enoyl-sn-glycerol 3-phosphate -> 1-octadec-11-enoyl-sn-glycerol 3-phosphate + H+ + Octadecenoate (n-C18:1) in the periplasm. Phospholipase A2 (phosphatidate, n-C18:1) (periplasm), no gene assigned.
- 1-octadec-11-enoyl-sn-glycerol 3-phosphate + H2O -> Glycerol 3-phosphate + H+ + Octadecenoate (n-C18:1) in the periplasm. Lysophospholipase L1 (2-acylglycerophosphotidate, n-C18:1) (periplasm), no gene assigned.
- H2O + Phosphatidylglycerophosphate (ditetradecanoyl, n-C14:0) -> Phosphatidylglycerol (ditetradecanoyl, n-C14:0) + Phosphate in the periplasm. Phosphatidylglycerol phosphate phosphatase (periplasm, n-C14:0), no gene assigned.
- H2O + Phosphatidylglycerophosphate (ditetradec-7-enoyl, n-C14:1) -> Phosphatidylglycerol (ditetradec-7-enoyl, n-C14:1) + Phosphate in the periplasm. Phosphatidylglycerol phosphate phosphatase (periplasm, n-C14:1), no gene assigned.
- H2O + Phosphatidylglycerophosphate (dihexadecanoyl, n-C16:0) -> Phosphatidylglycerol (dihexadecanoyl, n-C16:0) + Phosphate in the periplasm. Phosphatidylglycerol phosphate phosphatase (periplasm, n-C16:0) (EC 3.1.3.27), no gene assigned.
- H2O + Phosphatidylglycerophosphate (dihexadec-9-enoyl, n-C16:1) -> Phosphatidylglycerol (dihexadec-9-enoyl, n-C16:1) + Phosphate in the periplasm. Phosphatidylglycerol phosphate phosphatase (periplasm, n-C16:1) (EC 3.1.3.27), no gene assigned.
- H2O + Phosphatidylglycerophosphate (dioctadecanoyl, n-C18:0) -> Phosphatidylglycerol (dioctadecanoyl, n-C18:0) + Phosphate in the periplasm. Phosphatidylglycerol phosphate phosphatase (periplasm, n-C18:0) (EC 3.1.3.27), no gene assigned.
- H2O + Phosphatidylglycerol (dioctadecanoyl, n-C18:0) -> 2-Acyl-sn-glycero-3-phosphoglycerol (n-C18:0) + H+ + Octadecanoate (n-C18:0) in the periplasm. Phospholipase A1 (phosphatidylglycerol, n-C18:0) (periplasm), no gene assigned.
- H2O + Phosphatidylglycerophosphate (dioctadec-11-enoyl, n-C18:1) -> Phosphatidylglycerol (dioctadec-11-enoyl, n-C18:1) + Phosphate in the periplasm. Phosphatidylglycerol phosphate phosphatase (periplasm, n-C18:1) (EC 3.1.3.27), no gene assigned.
- H2O + Phosphatidylethanolamine (didodecanoyl, n-C12:0) -> 2-Acyl-sn-glycero-3-phosphoethanolamine (n-C12:0) + Dodecanoate (n-C12:0) + H+ in the periplasm. Phospholipase A1 (phosphatidylethanolamine, n-C12:0) (periplasm), no gene assigned.
- H2O + Phosphatidylethanolamine (ditetradecanoyl, n-C14:0) -> 2-Acyl-sn-glycero-3-phosphoethanolamine (n-C14:0) + H+ + Tetradecanoate (n-C14:0) in the periplasm. Phospholipase A1 (phosphatidylethanolamine, n-C14:0) (periplasm), no gene assigned.
- H2O + Phosphatidylethanolamine (ditetradec-7-enoyl, n-C14:1) -> 2-Acyl-sn-glycero-3-phosphoethanolamine (n-C14:1) + H+ + Tetradecenoate (n-C14:1) in the periplasm. Phospholipase A1 (phosphatidylethanolamine, n-C14:1) (periplasm), no gene assigned.
- H2O + Phosphatidylethanolamine (dihexadecanoyl, n-C16:0) -> 2-Acyl-sn-glycero-3-phosphoethanolamine (n-C16:0) + H+ + Hexadecanoate (n-C16:0) in the periplasm. Phospholipase A1 (phosphatidylethanolamine, n-C16:0) (periplasm) (EC 3.1.1.32), no gene assigned.
- H2O + Phosphatidylethanolamine (dihexadec-9enoyl, n-C16:1) -> 2-Acyl-sn-glycero-3-phosphoethanolamine (n-C16:1) + H+ + Hexadecenoate (n-C16:1) in the periplasm. Phospholipase A1 (phosphatidylethanolamine, n-C16:1) (periplasm), no gene assigned.
- H2O + Phosphatidylethanolamine (dioctadecanoyl, n-C18:0) -> 2-Acyl-sn-glycero-3-phosphoethanolamine (n-C18:0) + H+ + Octadecanoate (n-C18:0) in the periplasm. Phospholipase A1 (phosphatidylethanolamine, n-C18:0) (periplasm) (EC 3.1.1.32), no gene assigned.
- H2O + Phosphatidylethanolamine (dioctadec-11-enoyl, n-C18:1) -> 2-Acyl-sn-glycero-3-phosphoethanolamine (n-C18:1) + H+ + Octadecenoate (n-C18:1) in the periplasm. Phospholipase A1 (phosphatidylethanolamine, n-C18:1) (periplasm), no gene assigned.

Genes: WP_053225686.1, WP_084286290.1, WP_028067757.1, WP_028062078.1, WP_053225630.1, WP_053225714.1, WP_028062625.1, WP_028062811.1, WP_028065103.1, WP_084285078.1, WP_028062164.1, WP_028066919.1, WP_084286090.1, WP_028062285.1, WP_053226504.1

Subsystem: Glycerophospholipid metabolism